Protein glycosylation in Acromyrmex heyeri

Class: Protein modification. Proteins placed by automatic annotation (unreviewed entries).

Member: alpha-1,3-mannosyl-glycoprotein 2-beta-N-acetylglucosaminyltransferase (EC 2.4.1.101). Genes: Mgat1 (G6Z77_0009855, A0A836K006)
  N(4)-(alpha-D-Man-(1->3)-[alpha-D-Man-(1->3)-[alpha-D-Man-(1->6)]-alpha-D-Man-(1->6)]-beta-D-Man-(1->4)-beta-D-GlcNAc-(1->4)-beta-D-GlcNAc)-L-asparaginyl-[protein] (N-glucan mannose isomer 5A1,2) + UDP-N-acetyl-alpha-D-glucosamine = N(4)-{beta-D-GlcNAc-(1->2)-alpha-D-Man-(1->3)-[alpha-D-Man-(1->3)-[alpha-D-Man-(1->6)]-alpha-D-Man-(1->6)]-beta-D-Man-(1->4)-beta-D-GlcNAc-(1->4)-beta-D-GlcNAc}-L-asparaginyl-[protein] + UDP + H(+) [RHEA:11456]
Member: alpha-1,6-mannosyl-glycoprotein 2-beta-N-acetylglucosaminyltransferase (EC 2.4.1.143). Genes: Mgat2 (G6Z77_0013231, A0A836G6C2)
  an N(4)-{beta-D-GlcNAc-(1->2)-alpha-D-Man-(1->3)-[alpha-D-Man-(1->6)]-beta-D-Man-(1->4)-beta-D-GlcNAc-(1->4)-beta-D-GlcNAc}-L-asparaginyl-[protein] + UDP-N-acetyl-alpha-D-glucosamine = N(4)-{beta-D-GlcNAc-(1->2)-alpha-D-Man-(1->3)-[beta-D-GlcNAc-(1->2)-alpha-D-Man-(1->6)]-beta-D-Man-(1->4)-beta-D-GlcNAc-(1->4)-beta-D-GlcNAc}-L-asparaginyl-[protein] + UDP + H(+) [RHEA:12941]
Member: glycoprotein 6-alpha-L-fucosyltransferase (EC 2.4.1.68). Genes: Fuct6 (G6Z77_0000229, A0A836EWQ6)
  N(4)-{beta-D-GlcNAc-(1->2)-alpha-D-Man-(1->3)-[beta-D-GlcNAc-(1->2)-alpha-D-Man-(1->6)]-beta-D-Man-(1->4)-beta-D-GlcNAc-(1->4)-beta-D-GlcNAc}-L-asparaginyl-[protein] + GDP-beta-L-fucose = an N(4)-{beta-D-GlcNAc-(1->2)-alpha-D-Man-(1->3)-[beta-D-GlcNAc-(1->2)-alpha-D-Man-(1->6)]-beta-D-Man-(1->4)-beta-D-GlcNAc-(1->4)-[alpha-L-Fuc-(1->6)]-beta-D-GlcNAc}-L-asparaginyl-[protein] + GDP + H(+) [RHEA:12985]
Member: UDP-N-acetylglucosamine--dolichyl-phosphate N-acetylglucosaminephosphotransferase (EC 2.7.8.15). Genes: Dpagt1 (G6Z77_0008734, A0A836K5L2)
  a di-trans,poly-cis-dolichyl phosphate + UDP-N-acetyl-alpha-D-glucosamine = an N-acetyl-alpha-D-glucosaminyl-diphospho-di-trans,poly-cis-dolichol + UMP [RHEA:13289]
Member: dolichyldiphosphatase (EC 3.6.1.43). Genes: Dolpp1 (G6Z77_0015895, A0A836FZP5)
  a di-trans,poly-cis-dolichyl diphosphate + H2O = a di-trans,poly-cis-dolichyl phosphate + phosphate + H(+) [RHEA:14385]
Member: xylosylprotein 4-beta-galactosyltransferase (EC 2.4.1.133). Genes: B4galt7 (G6Z77_0008541, A0A836G771)
  3-O-(beta-D-xylosyl)-L-seryl-[protein] + UDP-alpha-D-galactose = 3-O-(beta-D-galactosyl-(1->4)-beta-D-xylosyl)-L-seryl-[protein] + UDP + H(+) [RHEA:15297]
Member: dolichyl-phosphate-mannose--protein mannosyltransferase (EC 2.4.1.109). Genes: Tw (G6Z77_0001754, A0A836F1S7), G6Z77_0000359 (A0A836FMM1), Tmtc4 (G6Z77_0001661, A0A836JWY2)
  a di-trans,poly-cis-dolichyl beta-D-mannosyl phosphate + L-seryl-[protein] = 3-O-(alpha-D-mannosyl)-L-seryl-[protein] + a di-trans,poly-cis-dolichyl phosphate + H(+) [RHEA:17377]
  a di-trans,poly-cis-dolichyl beta-D-mannosyl phosphate + L-threonyl-[protein] = 3-O-(alpha-D-mannosyl)-L-threonyl-[protein] + a di-trans,poly-cis-dolichyl phosphate + H(+) [RHEA:53396]
Member: dolichyl-diphosphooligosaccharide--protein glycotransferase (EC 2.4.99.18). Genes: Stt3a (G6Z77_0014430, A0A836FJW6), Stt3b (G6Z77_0012478, A0A836FS37)
  a di-trans,poly-cis-dolichyl diphosphooligosaccharide + L-asparaginyl-[protein] = N(4)-(oligosaccharide-(1->4)-N-acetyl-beta-D-glucosaminyl-(1->4)-N-acetyl-beta-D-glucosaminyl)-L-asparaginyl-[protein] + a di-trans,poly-cis-dolichyl diphosphate + H(+) [RHEA:22980]
Member: galactosylgalactosylxylosylprotein 3-beta-glucuronosyltransferase (EC 2.4.1.135). Genes: Glcatp (G6Z77_0002172, A0A836F9Z8), Glcati (G6Z77_0000796, A0A836JYQ7)
  3-O-(beta-D-galactosyl-(1->3)-beta-D-galactosyl-(1->4)-beta-D-xylosyl)-L-seryl-[protein] + UDP-alpha-D-glucuronate = 3-O-(beta-D-GlcA-(1->3)-beta-D-Gal-(1->3)-beta-D-Gal-(1->4)-beta-D-Xyl)-L-seryl-[protein] + UDP + H(+) [RHEA:24168]
Member: GDP-Man:Man1GlcNAc2-PP-dolichol alpha-1,3-mannosyltransferase (EC 2.4.1.132); GDP-Man:Man2GlcNAc2-PP-dolichol alpha-1,6-mannosyltransferase (EC 2.4.1.257). Genes: Alg2 (G6Z77_0013913, A0A836JY02)
  a beta-D-Man-(1->4)-beta-D-GlcNAc-(1->4)-alpha-D-GlcNAc-diphospho-di-trans,poly-cis-dolichol + GDP-alpha-D-mannose = an alpha-D-Man-(1->3)-beta-D-Man-(1->4)-beta-D-GlcNAc-(1->4)-alpha-D-GlcNAc-diphospho-di-trans,poly-cis-dolichol + GDP + H(+) [RHEA:29515]
  an alpha-D-Man-(1->3)-beta-D-Man-(1->4)-beta-D-GlcNAc-(1->4)-alpha-D-GlcNAc-diphospho-di-trans,poly-cis-dolichol + GDP-alpha-D-mannose = an alpha-D-Man-(1->3)-[alpha-D-Man-(1->6)]-beta-D-Man-(1->4)-beta-D-GlcNAc-(1->4)-alpha-D-GlcNAc-diphospho-di-trans,poly-cis-dolichol + GDP + H(+) [RHEA:29519]
Member: GDP-Man:Man3GlcNAc2-PP-dolichol alpha-1,2-mannosyltransferase (EC 2.4.1.131). Genes: Alg11 (G6Z77_0005316, A0A836GAZ3)
  an alpha-D-Man-(1->3)-[alpha-D-Man-(1->6)]-beta-D-Man-(1->4)-beta-D-GlcNAc-(1->4)-alpha-D-GlcNAc-diphospho-di-trans,poly-cis-dolichol + 2 GDP-alpha-D-mannose = an alpha-D-Man-(1->2)-alpha-D-Man-(1->2)-alpha-D-Man-(1->3)-[alpha-D-Man-(1->6)]-beta-D-Man-(1->4)-beta-D-GlcNAc-(1->4)-alpha-D-GlcNAc-diphospho-di-trans,poly-cis-dolichol + 2 GDP + 2 H(+) [RHEA:29523]
Member: dolichyl-P-Man:Man7GlcNAc2-PP-dolichol alpha-1,6-mannosyltransferase (EC 2.4.1.260). Genes: G6Z77_0001305 (A0A836F396)
  an alpha-D-Man-(1->2)-alpha-D-Man-(1->2)-alpha-D-Man-(1->3)-[alpha-D-Man-(1->2)-alpha-D-Man-(1->3)-alpha-D-Man-(1->6)]-beta-D-Man-(1->4)-beta-D-GlcNAc-(1->4)-alpha-D-GlcNAc-diphospho-di-trans,poly-cis-dolichol + a di-trans,poly-cis-dolichyl beta-D-mannosyl phosphate = an alpha-D-Man-(1->2)-alpha-D-Man-(1->2)-alpha-D-Man-(1->3)-[alpha-D-Man-(1->2)-alpha-D-Man-(1->3)-[alpha-D-Man-(1->6)]-alpha-D-Man-(1->6)]-beta-D-Man-(1->4)-beta-D-GlcNAc-(1->4)-alpha-D-GlcNAc-diphospho-di-trans,poly-cis-dolichol + a di-trans,poly-cis-dolichyl phosphate + H(+) [RHEA:29535]
Member. Genes: B4gat1_0 (G6Z77_0001667, A0A836FJD0)
  3-O-[beta-D-Xyl-(1->4)-Rib-ol-P-Rib-ol-P-3-beta-D-GalNAc-(1->3)-beta-D-GlcNAc-(1->4)-(O-6-P-alpha-D-Man)]-Thr-[protein] + UDP-alpha-D-glucuronate = 3-O-[beta-D-GlcA-(1->3)-beta-D-Xyl-(1->4)-Rib-ol-P-Rib-ol-P-3-beta-D-GalNAc-(1->3)-beta-D-GlcNAc-(1->4)-(O-6-P-alpha-D-Man)]-Thr-[protein] + UDP + H(+) [RHEA:46860]
Member: polypeptide N-acetylgalactosaminyltransferase (EC 2.4.1.41). Genes: Pgant6 (G6Z77_0001828, A0A836F317), Pgant5 (G6Z77_0004798, A0A836F8A9)
  L-threonyl-[protein] + UDP-N-acetyl-alpha-D-galactosamine = a 3-O-[N-acetyl-alpha-D-galactosaminyl]-L-threonyl-[protein] + UDP + H(+) [RHEA:52424]
  L-seryl-[protein] + UDP-N-acetyl-alpha-D-galactosamine = a 3-O-[N-acetyl-alpha-D-galactosaminyl]-L-seryl-[protein] + UDP + H(+) [RHEA:23956]
Member: ditrans,polycis-polyprenyl diphosphate synthase [(2E,6E)-farnesyl diphosphate specific] (EC 2.5.1.87). Genes: Nus1 (G6Z77_0003215, A0A836F7D8)
  n isopentenyl diphosphate + (2E,6E)-farnesyl diphosphate = a di-trans,poly-cis-polyprenyl diphosphate + n diphosphate [RHEA:53008]
Member: dolichyl-phosphate-mannose--protein mannosyltransferase (EC 2.4.1.109). Genes: Rt (G6Z77_0002971, A0A836FGX3), G6Z77_0005048 (A0A836JVM6)
  a di-trans,poly-cis-dolichyl beta-D-mannosyl phosphate + L-threonyl-[protein] = 3-O-(alpha-D-mannosyl)-L-threonyl-[protein] + a di-trans,poly-cis-dolichyl phosphate + H(+) [RHEA:53396]
  a di-trans,poly-cis-dolichyl beta-D-mannosyl phosphate + L-seryl-[protein] = 3-O-(alpha-D-mannosyl)-L-seryl-[protein] + a di-trans,poly-cis-dolichyl phosphate + H(+) [RHEA:17377]
Member. Genes: Uggt1 (G6Z77_0002482, A0A836JV82)
  N(4)-(alpha-D-Man-(1->2)-alpha-D-Man-(1->2)-alpha-D-Man-(1->3)-[alpha-D-Man-(1->2)-alpha-D-Man-(1->3)-[alpha-D-Man-(1->2)-alpha-D-Man-(1->6)]-alpha-D-Man-(1->6)]-beta-D-Man-(1->4)-beta-D-GlcNAc-(1->4)-beta-D-GlcNAc)-L-asparaginyl-[protein] (N-glucan mannose isomer 9A1,2,3B1,2,3) + UDP-alpha-D-glucose = N(4)-(alpha-D-Glc-(1->3)-alpha-D-Man-(1->2)-alpha-D-Man-(1->2)-alpha-D-Man-(1->3)-[alpha-D-Man-(1->2)-alpha-D-Man-(1->3)-[alpha-D-Man-(1->2)-alpha-D-Man-(1->6)]-alpha-D-Man-(1->6)]-beta-D-Man-(1->4)-beta-D-GlcNAc-(1->4)-beta-D-GlcNAc)-L-asparaginyl-[protein] + UDP + H(+) [RHEA:61304]
Member: peptide-O-fucosyltransferase (EC 2.4.1.221). Genes: Ofut1 (G6Z77_0003465, A0A836FF84)
  L-seryl-[protein] + GDP-beta-L-fucose = 3-O-(alpha-L-fucosyl)-L-seryl-[protein] + GDP + H(+) [RHEA:63644]
  L-threonyl-[protein] + GDP-beta-L-fucose = 3-O-(alpha-L-fucosyl)-L-threonyl-[protein] + GDP + H(+) [RHEA:70491]
Other members. Genes: Pgant2 (G6Z77_0004758, A0A836EQW9), Alg6 (G6Z77_0003081, A0A836EZ31), Fucta_0 (G6Z77_0006537, A0A836F0S2), Fucta_1 (G6Z77_0008334, A0A836F2Y8), Alg8_1 (G6Z77_0013871, A0A836F5E8), Gly5 (G6Z77_0015802, A0A836FAR7), Rpn1 (G6Z77_0000427, A0A836FCU0), G6Z77_0000596 (A0A836FEY7), Ddost (G6Z77_0004674, A0A836FF57), Alg9 (G6Z77_0001848, A0A836FG07), Bre4_0 (G6Z77_0009955, A0A836FKW3), Dpm3 (G6Z77_0000956, A0A836FPC1), Fuctc (G6Z77_0000538, A0A836FPU2), Fuctb (G6Z77_0002691, A0A836FS20), Rpn2_0 (G6Z77_0000560, A0A836G522), Alg8_0 (G6Z77_0013870, A0A836GD92), C1galta (G6Z77_0000205, A0A836JR43), Galnact1 (G6Z77_0004253, A0A836JUC1), Pgant3 (G6Z77_0001161, A0A836JV65), Fut1 (G6Z77_0002423, A0A836K0M7), Galnact2 (G6Z77_0006960, A0A836K140), Bre4_1 (G6Z77_0004648, A0A836K2M2), Ogt (G6Z77_0005901, A0A836K4E3)
